Protein modification > phosphorylation > protein aspartate phosphatase superfamily > FCP phosphatase families > subcluster E phosphatase
Chlamydomonas reinhardtii, MapMan bin assignment (PLAZA 5.0)

Identifier: 18.4.26.1.3
Parent bin: Protein modification > phosphorylation > protein aspartate phosphatase superfamily > FCP phosphatase families

Genes assigned to this bin (1):
- CHLRE_02g114500v5 (uncharacterized protein)
